Organism: Pseudooceanicola atlanticus. Proteins placed by automatic annotation (unreviewed entries).

Sub-pathway: S-adenosylmethioninamine from S-adenosyl-L-methionine
Step 1 of 1: adenosylmethionine decarboxylase (EC 4.1.1.50). Genes: speH (ATO9_14900, A0A0A0EFD9)
  S-adenosyl-L-methionine + H(+) = S-adenosyl 3-(methylsulfanyl)propylamine + CO2 [RHEA:15981]

Pathway: S-adenosylmethioninamine biosynthesis (amine and polyamine biosynthesis) in Pseudooceanicola atlanticus.
